Set: KEGG_BRASSINOSTEROID_INSENSITIVE_1-ASSOCIATED_RECEPTOR_KINASE_1
Species: Populus trichocarpa
Database: PlantGSEA
Description: brassinosteroid insensitive 1-associated receptor kinase 1

Genes (1):
Potri.001G206700
